ASCL3: predicted functional interactions
Reactome functional interaction network. Organism: Homo sapiens.

- ASCL3 has a predicted functional interaction (classifier score) with ASCL4 (0.89), ATOH7 (0.91), HES4 (0.89), HES7 (0.91), HOXA6 (0.89), HOXD1 (0.90), ID4 (0.91), NEUROD4 (0.89), TCF12 (0.99), TCF3 (0.97), TCF4 (0.96), ZNF28 (0.89), ZNF382 (0.93), ZNF396 (0.89), ZNF497 (0.88), ZXDB (0.89).